UDP-α-D-glucose biosynthesis I

Organism: Rosa multiflora
Source: RmultifloraCyc enzyme list, placed on PMN pathways by enzyme name (computationally predicted pathway/genome database)

Identifier: PWY-7343
Synonyms: UDP-D-glucose biosynthesis
Pathway class: UDP-sugar Biosynthesis
Part of: sucrose biosynthesis I (from photosynthesis)
Evidence in the reference record: experimental

Summary (from the reference record of this pathway):
D-glucose is an extremely abundant monosaccharide that is used as an energy source in most organisms, from bacteria to humans. In humans D-glucose is the key source of energy, through aerobic respiration, but other organisms can also metabolize glucose by anaerobic respiration and fermentation. D-Glucose is also used as a precursor for the synthesis of several important substances, such as cellulose and chitin. Many organisms store glucose as an energy and carbon reserve in the form of polymers such as starch and glycogen. In addition, D-glucose is often added onto certain proteins and lipids through glycosylation, which is often critical for their functioning. The form of D-glucose used in biosynthesis is the activated sugar-nucleotide form, and usually the UDP-derived form UDP-α-D-glucose. This common activated form of glucose participates in a variety of enzymatic reactions in the cell, including the synthesis of many polysaccharaides (such as glycogen, starch, laminarin and cellulose), disaccharides (such as sucrose and α,α-trehalose) and a very large number of β-glucosides. It is also the starting molecule for the synthesis of many modified sugars that participate in the synthesis of surface polysaccharides such as the O-antigens of Gram-negative bacteria and the S-layer of Gram-positive bacteria (see superpathway of UDP-glucose-derived O-antigen building blocks biosynthesis). UDP-α-D-glucose can be converted by the enzyme EC 5.1.3.2, UDP-glucose 4-epimerase into UDP-α-D-galactose, which is a precursor for many polysaccharides on its own. It has been suggested that UDP-D-glucose can also act as an extracellular signaling molecule [PMID 12695547].

Reaction steps:
1. D-glucopyranose 6-phosphate <=> α-D-glucopyranose 1-phosphate (EC 5.4.2.2; PHOSPHOGLUCMUT-RXN)
   enzyme: phosphoglucomutase, encoded by RMU_SC0013960.1_G000003, RMU_SSC0000486.1_G000028, RMU_SC0001118.1_G000028, RMU_CO8034156.1_G000001, RMU_SC0004027.1_G000011, RMU_CO8340765.1_G000001, RMU_SSC0000116.1_G000052, RMU_SSC0000388.1_G000063
2. α-D-glucopyranose 1-phosphate + UTP + H+ <=> UDP-α-D-glucose + diphosphate (EC 2.7.7.64, 2.7.7.9; GLUC1PURIDYLTRANS-RXN)
   no enzyme is linked to this step in the database

Genes (8): RMU_SC0013960.1_G000003, RMU_SSC0000486.1_G000028, RMU_SC0001118.1_G000028, RMU_CO8034156.1_G000001, RMU_SC0004027.1_G000011, RMU_CO8340765.1_G000001, RMU_SSC0000116.1_G000052, RMU_SSC0000388.1_G000063
